cutin biosynthesis

Organism: Cicer arietinum ICC4958
Source: Carietinum_icc4958Cyc enzyme list, placed on PMN pathways by enzyme name (computationally predicted pathway/genome database)

Identifier: PWY-321
Synonyms: cutin monomer biosynthesis
Pathway class: Epidermal Structures; Fatty Acid and Lipid Biosynthesis
Evidence in the reference record: experimental
References: PMID 18440267, 11493698, 17868380, 16404574

Summary (from the reference record of this pathway):
Above-ground epidermal surfaces of vascular plants are covered by a lipophilic layer known as the cuticle. The cuticle functions as a barrier to control the movement of gas, water and solute, as well as plant pathogens. Plant cuticles are composed of cutin and cuticular wax. Cutin is a polymer comprised of cutin monomers that are attached to each other by an ester linkage. Cutin monomers include C16 and C18 fatty acids and their derivatives, and glycerol. Among the fatty acid derivatives, ω-hydroxy-, polyhydroxy-, and epoxy-fatty acids are typical cutin monomers. α,ω-dicarboxylic acids are signatures of suberin (see suberin monomers biosynthesis), and are generally found in trace level in cutin. However, they count for more than 50% of cutin monomers in Arabidopsis. Among the enzymes characterized for the pathway, the Arabidopsis CYP86A8 and CYP94C1 both catalyze ω:-hydroxylation of fatty acids. However they displayed distinct substrate specificities. While, CYP86A8 was capable hydroxylate palmitate and stearate, but not expoxy fatty acids[PMID 11493698], CYP94C1 more effectively metabolized the latter[PMID 17868380]. A CYP P450 activity detected in soybean also had preference towards fatty acid epoxides.

Reactions in order:
1. oleoyl-CoA + H2O => H+ + oleate + coenzyme A (EC 3.1.2.2; RXN-9666)
   no enzyme is linked to this step in the database
2. oleate + dioxygen + a reduced [NADPH-hemoprotein reductase] => 18-hydroxyoleate + an oxidized [NADPH-hemoprotein reductase] + H2O (EC 1.14.14.80; RXN-16400)
   no enzyme is linked to this step in the database
3. 18-hydroxyoleate + NADP+ => 18-oxo-oleate + NADPH + H+ (EC 1.1.1; RXN-16416)
   enzyme: 18-hydroxyoleate dehydrogenase, encoded by Ca_19349, Ca_00255, Ca_25145, Ca_21049, Ca_10402, Ca_22571
4. 18-oxo-oleate + NADP+ + H2O => α,ω-9Z-octadecenedioate + NADPH + 2 H+ (EC 1.2.1; RXN-16417)
   no enzyme is linked to this step in the database
5. a hydroperoxy-fatty-acyl-[lipid] + oleate => 9,10-epoxystearate + a hydroxy-fatty-acyl-[lipid] (EC 1.11.2.3; RXN-9804)
   no enzyme is linked to this step in the database
   follows step 1
6. 9,10-epoxystearate + dioxygen + a reduced [NADPH-hemoprotein reductase] => 9,10-epoxy-18-hydroxystearate + H2O + an oxidized [NADPH-hemoprotein reductase] (EC 1.14.14.80; RXN-9805)
   no enzyme is linked to this step in the database
7. a hydroperoxy-fatty-acyl-[lipid] + 18-hydroxyoleate => 9,10-epoxy-18-hydroxystearate + a hydroxy-fatty-acyl-[lipid] (EC 1.11.2.3; RXN-1064)
   no enzyme is linked to this step in the database
   follows step 2
8. 9,10-epoxy-18-hydroxystearate + H2O => 9,10,18-trihydroxystearate (EC 3.3.2; RXN-1065)
   no enzyme is linked to this step in the database
   follows step 6
9. 9,10-epoxystearate + H2O => (9R,10S)-dihydroxystearate (EC 3.3.2; RXN-9806)
   no enzyme is linked to this step in the database
   follows step 5
10. (9R,10S)-dihydroxystearate + dioxygen + a reduced [NADPH-hemoprotein reductase] => 9,10,18-trihydroxystearate + H2O + an oxidized [NADPH-hemoprotein reductase] (EC 1.14.14.80; RXN-9807)
   no enzyme is linked to this step in the database
11. palmitoyl-CoA + H2O => H+ + palmitate + coenzyme A (EC 3.1.2.2; PALMITOYL-COA-HYDROLASE-RXN)
   enzyme: palmitoyl-CoA thioesterase, encoded by Ca_06512, Ca_06657, Ca_28467, Ca_16379, Ca_28696, Ca_16816, Ca_29085, Ca_20507, Ca_29843, Ca_22745
12. palmitate + dioxygen + a reduced [NADPH-hemoprotein reductase] => 16-hydroxypalmitate + an oxidized [NADPH-hemoprotein reductase] + H2O (EC 1.14.14.80; RXN-16398)
   no enzyme is linked to this step in the database
13. 16-hydroxypalmitate + NADP+ => H+ + 16-oxo-palmitate + NADPH (EC 1.1.1; RXN-9802)
   enzyme: 16-hydroxypalmitate dehydrogenase, encoded by Ca_19349, Ca_00255, Ca_25145, Ca_21049, Ca_10402, Ca_22571
14. 16-oxo-palmitate + NADP+ + H2O => 2 H+ + hexadecanedioate + NADPH (EC 1.2.1; RXN-9803)
   no enzyme is linked to this step in the database
15. 16-hydroxypalmitate + coenzyme A + ATP => 16-hydroxypalmitoyl-CoA + diphosphate + AMP (EC 6.2.1.3; RXN-16389)
   no enzyme is linked to this step in the database
   follows step 12
16. 16-hydroxypalmitoyl-CoA + NADPH + dioxygen + H+ => 10,16-dihydroxypalmitoyl-CoA + NADP+ + H2O (EC 1.14.13; RXN-1062)
   no enzyme is linked to this step in the database

Genes (16): Ca_19349, Ca_00255, Ca_25145, Ca_21049, Ca_10402, Ca_22571, Ca_06512, Ca_06657, Ca_28467, Ca_16379, Ca_28696, Ca_16816, Ca_29085, Ca_20507, Ca_29843, Ca_22745
